A KEGG organism pathway
Organism: Galendromus occidentalis (western predatory mite) (Eukaryotes > Animals > other Arthropods > Chelicerates)
Derived from the reference map by orthology, which does not show that the pathway is active here.

## Reactions
- Delta7-Avenasterol => 5-Dehydroavenasterol. Delta7-Avenasterol + 2 Ferrocytochrome b5 + Oxygen + 2 H+ <=> 5-Dehydroavenasterol + 2 Ferricytochrome b5 + 2 H2O (R07486, EC 1.14.19.20). Catalysed by Delta7-sterol 5-desaturase: 100898727.
- 5-Dehydroavenasterol <=> Isofucosterol (R07487, EC 1.3.1.21). Catalysed by 7-dehydrocholesterol reductase: 100897352, 100906078.
- Episterol => 5-Dehydroepisterol. Episterol + 2 Ferrocytochrome b5 + Oxygen + 2 H+ <=> 5-Dehydroepisterol + 2 Ferricytochrome b5 + 2 H2O (R07491, EC 1.14.19.20). Catalysed by Delta7-sterol 5-desaturase: 100898727.
- 5-Dehydroepisterol <=> 24-Methylenecholesterol (R07492, EC 1.3.1.21). Catalysed by 7-dehydrocholesterol reductase: 100897352, 100906078.
- 4,4-Dimethyl-5alpha-cholesta-8,14,24-trien-3beta-ol => 14-Demethyllanosterol. 14-Demethyllanosterol + NADP+ <=> 4,4-Dimethyl-5alpha-cholesta-8,14,24-trien-3beta-ol + NADPH + H+ (R05639, EC 1.3.1.70). Catalysed by Delta14-sterol reductase (lamin-B receptor): 100899043.
- Lathosterol => 7-Dehydrocholesterol. Lathosterol + 2 Ferrocytochrome b5 + Oxygen + 2 H+ <=> 7-Dehydrocholesterol + 2 Ferricytochrome b5 + 2 H2O (R07215, EC 1.14.19.20). Catalysed by Delta7-sterol 5-desaturase: 100898727.
- 7-Dehydrocholesterol => Cholesterol. Cholesterol + NAD+ <=> 7-Dehydrocholesterol + NADH + H+ (R01451, EC 1.3.1.21). Catalysed by 7-dehydrocholesterol reductase: 100897352, 100906078.
- 7-Dehydrocholesterol => Cholesterol. Cholesterol + NADP+ <=> 7-Dehydrocholesterol + NADPH + H+ (R01456, EC 1.3.1.21). Catalysed by 7-dehydrocholesterol reductase: 100897352, 100906078.
- Episterol => 5,7,24(28)-Ergostatrienol. Episterol + 2 Ferrocytochrome b5 + Oxygen + 2 H+ <=> 5,7,24(28)-Ergostatrienol + 2 Ferricytochrome b5 + 2 H2O (R07505). Catalysed by Delta7-sterol 5-desaturase: 100898727.
- Cholesterol ester => Cholesterol. Cholesterol ester + H2O <=> Cholesterol + Fatty acid (R01462, EC 3.1.1.13). Catalysed by lysosomal acid lipase/cholesteryl ester hydrolase: 100900331, 100903389, 100903431, 100905152, 100905533, 100905772, 100907941, 100909187, 100909375, 108864456.

## Other genes on the map
- 100903054

Name of this pathway: Steroid biosynthesis - Galendromus occidentalis (western predatory mite)
KEGG pathway goe00100
Class: Metabolism > Lipid metabolism
